A KEGG organism pathway
Organism: Aquincola tertiaricarbonis (Prokaryotes > Bacteria > Betaproteobacteria > Aquincola)
Derived from the reference map by orthology, which does not show that the pathway is active here.

Reaction sequence 1:
1) Pimeloyl-[acyl-carrier protein] => 8-Amino-7-oxononanoate. Pimeloyl-[acyl-carrier protein] + L-Alanine <=> 8-Amino-7-oxononanoate + Acyl-carrier protein + CO2 (R10124, EC 2.3.1.47). Catalysed by 8-amino-7-oxononanoate synthase: MW290_19475.
2) New starting compound: Pimeloyl-CoA => 8-Amino-7-oxononanoate. Pimeloyl-CoA + L-Alanine <=> 8-Amino-7-oxononanoate + CoA + CO2 (R03210, EC 2.3.1.47). Catalysed by 8-amino-7-oxononanoate synthase: MW290_19475.
3) 8-Amino-7-oxononanoate => 7,8-Diaminononanoate. S-Adenosyl-L-methionine + 8-Amino-7-oxononanoate <=> S-Adenosyl-4-methylthio-2-oxobutanoate + 7,8-Diaminononanoate (R03231, EC 2.6.1.62). Catalysed by adenosylmethionine---8-amino-7-oxononanoate aminotransferase: bioA (MW290_19485).
4) 7,8-Diaminononanoate => Dethiobiotin. ATP + 7,8-Diaminononanoate + CO2 <=> ADP + Orthophosphate + Dethiobiotin (R03182, EC 6.3.3.3). Catalysed by dethiobiotin synthetase: bioD (MW290_19480).
5) Dethiobiotin => Biotin. Dethiobiotin + Sulfur donor + 2 S-Adenosyl-L-methionine + 2 e- + 2 H+ <=> Biotin + 2 L-Methionine + 2 5'-Deoxyadenosine (R01078, EC 2.8.1.6). Catalysed by biotin synthase: bioB (MW290_23220).

Reaction sequence 2 (genes listed for only part of it):
1) Malonyl-[acyl-carrier protein] => Malonyl-[acp] methyl ester. S-Adenosyl-L-methionine + Malonyl-[acyl-carrier protein] <=> S-Adenosyl-L-homocysteine + Malonyl-[acp] methyl ester (R09543, EC 2.1.1.197). Catalysed by malonyl-CoA O-methyltransferase: MW290_27595.
2) Malonyl-[acp] methyl ester => 3-Ketoglutaryl-[acp] methyl ester. Malonyl-[acp] methyl ester + Malonyl-[acyl-carrier protein] <=> 3-Ketoglutaryl-[acp] methyl ester + CO2 + Acyl-carrier protein (R10115, EC 2.3.1.179). Catalysed by 3-oxoacyl-[acyl-carrier-protein] synthase II: fabF (MW290_27205).
3) 3-Ketoglutaryl-[acp] methyl ester => 3-Hydroxyglutaryl-[acp] methyl ester. 3-Ketoglutaryl-[acp] methyl ester + NADPH + H+ <=> 3-Hydroxyglutaryl-[acp] methyl ester + NADP+ (R10116, EC 1.1.1.100). Catalysed by 3-oxoacyl-[acyl-carrier protein] reductase: MW290_06340, MW290_06660, fabG (MW290_13975), MW290_20210, MW290_21250, MW290_23285, fabG (MW290_27215), fabG (MW290_27740).
4) 3-Hydroxyglutaryl-[acp] methyl ester => Enoylglutaryl-[acp] methyl ester. 3-Hydroxyglutaryl-[acp] methyl ester <=> Enoylglutaryl-[acp] methyl ester + H2O (R10117, EC 4.2.1.59). Catalysed by 3-hydroxyacyl-[acyl-carrier-protein] dehydratase: fabZ (MW290_24150).
5) Enoylglutaryl-[acp] methyl ester => Glutaryl-[acp] methyl ester. Enoylglutaryl-[acp] methyl ester + NADPH + H+ <=> Glutaryl-[acp] methyl ester + NADP+ (R10118, EC 1.3.1.10). Catalysed by enoyl-[acyl-carrier protein] reductase I: fabI (MW290_01220), fabI (MW290_03955), fabI (MW290_13010).
6) Glutaryl-[acp] methyl ester => 3-Ketopimeloyl-[acp] methyl ester. Glutaryl-[acp] methyl ester + Malonyl-[acyl-carrier protein] <=> 3-Ketopimeloyl-[acp] methyl ester + CO2 + Acyl-carrier protein (R10119, EC 2.3.1.179). Catalysed by 3-oxoacyl-[acyl-carrier-protein] synthase II: fabF.
7) 3-Ketopimeloyl-[acp] methyl ester => 3-Hydroxypimeloyl-[acp] methyl ester. 3-Ketopimeloyl-[acp] methyl ester + NADPH + H+ <=> 3-Hydroxypimeloyl-[acp] methyl ester + NADP+ (R10120, EC 1.1.1.100). Catalysed by 3-oxoacyl-[acyl-carrier protein] reductase: MW290_06340, MW290_06660, fabG, MW290_20210, MW290_21250, MW290_23285.
8) 3-Hydroxypimeloyl-[acp] methyl ester => Enoylpimeloyl-[acp] methyl ester. 3-Hydroxypimeloyl-[acp] methyl ester <=> Enoylpimeloyl-[acp] methyl ester + H2O (R10121, EC 4.2.1.59). Catalysed by 3-hydroxyacyl-[acyl-carrier-protein] dehydratase: fabZ.
9) Enoylpimeloyl-[acp] methyl ester => Pimeloyl-[acyl-carrier protein] methyl ester. Enoylpimeloyl-[acp] methyl ester + NADPH + H+ <=> Pimeloyl-[acyl-carrier protein] methyl ester + NADP+ (R10122, EC 1.3.1.10). Catalysed by enoyl-[acyl-carrier protein] reductase I: fabI.
10) Pimeloyl-[acyl-carrier protein] methyl ester => Pimeloyl-[acyl-carrier protein]. Reaction R09725. No gene is listed for this step.

Further reactions:
8-Amino-7-(carboxyamino)nonanoate => Dethiobiotin. 8-Amino-7-(carboxyamino)nonanoate + ATP <=> Dethiobiotin + ADP + Orthophosphate (R12934, EC 6.3.3.3). Catalysed by dethiobiotin synthetase: bioD.
Biotin => Biotinyl-5'-AMP. ATP + Biotin <=> Diphosphate + Biotinyl-5'-AMP (R01074, EC 6.3.4.15). Catalysed by BirA family transcriptional regulator, biotin operon repressor / biotin---[acetyl-CoA-carboxylase] ligase: MW290_15780.
Biotinyl-5'-AMP => Holo-[carboxylase]. Biotinyl-5'-AMP + Apo-[carboxylase] <=> AMP + Holo-[carboxylase] (R05145, EC 6.3.4.15). Catalysed by BirA family transcriptional regulator, biotin operon repressor / biotin---[acetyl-CoA-carboxylase] ligase: MW290_15780.

The pathway described above: Biotin metabolism - Aquincola tertiaricarbonis
KEGG pathway ater00780
Class: Metabolism > Metabolism of cofactors and vitamins

Modules complete in this genome:
Biotin biosynthesis, pimeloyl-ACP/CoA => biotin (M00123)
